MapMan bin: Phytohormone action > salicylic acid > transport
Species: Dioscorea dumetorum
Database: MapMan bin assignment (PLAZA 5.0)
Identifier: 11.8.4
Parent bin: Phytohormone action > salicylic acid
Child terms with annotated genes: Phytohormone action > salicylic acid > transport > salicylic acid transporter (EDS5) (1)

Phytohormone action > salicylic acid > transport > salicylic acid transporter (EDS5) (1):
DDU637G0069
